Glycerol degradation via glycerol kinase pathway in Rahnella aquatilis CIP 78.65 = ATCC 33071

Class: Polyol metabolism. Proteins placed by automatic annotation (unreviewed entries).

Sub-pathway: sn-glycerol 3-phosphate from glycerol
Step 1 of 1: glycerol kinase (EC 2.7.1.30). Genes: glpK (Rahaq2_4436, H2IXI4)
  glycerol + ATP = sn-glycerol 3-phosphate + ADP + H(+) [RHEA:21644]
